Riboflavin biosynthesis in Flavobacterium agri

Class: Cofactor biosynthesis. Proteins placed by automatic annotation (unreviewed entries).

Sub-pathway: 2-hydroxy-3-oxobutyl phosphate from D-ribulose 5-phosphate
Step 1 of 1: 3,4-dihydroxy-2-butanone-4-phosphate synthase (EC 4.1.99.12). Genes: ribB (HZF10_01475, A0A7Y9C5U9)
  D-ribulose 5-phosphate = (2S)-2-hydroxy-3-oxobutyl phosphate + formate + H(+) [RHEA:18457]

Sub-pathway: 5-amino-6-(D-ribitylamino)uracil from GTP
Step 2 of 4: diaminohydroxyphosphoribosylaminopyrimidine deaminase (EC 3.5.4.26); 5-amino-6-(5-phosphoribosylamino)uracil reductase (EC 1.1.1.193). Genes: ribD (HZF10_14360, A0A7Y9C846)
  2,5-diamino-6-hydroxy-4-(5-phosphoribosylamino)-pyrimidine + H2O + H(+) = 5-amino-6-(5-phospho-D-ribosylamino)uracil + NH4(+) [RHEA:21868]
  5-amino-6-(5-phospho-D-ribitylamino)uracil + NADP(+) = 5-amino-6-(5-phospho-D-ribosylamino)uracil + NADPH + H(+) [RHEA:17845]

Sub-pathway: riboflavin from 2-hydroxy-3-oxobutyl phosphate and 5-amino-6-(D-ribitylamino)uracil
Step 1 of 2: 6,7-dimethyl-8-ribityllumazine synthase (EC 2.5.1.78). Genes: ribH (HZF10_08855, A0A7Y9C584)
  (2S)-2-hydroxy-3-oxobutyl phosphate + 5-amino-6-(D-ribitylamino)uracil = 6,7-dimethyl-8-(1-D-ribityl)lumazine + phosphate + 2 H2O + H(+) [RHEA:26152]
